One subsystem of KBase model GCF_000024625.1, a genome-scale metabolic model of Methanocaldococcus vulcanius M7: 6 reactions and 2 genes.
The model file names no subsystems; reactions are grouped by the subsystem or pathway that their identifiers have in BiGG, VMH, KEGG or MetaCyc, so a group may be only a fragment of its pathway.

1. Undecaprenyl-diphospho-N-acetylmuramoyl-(N-acetylglucosamine)-L-alanyl-gamma-D-glutamyl-L-lysyl-D-alanyl-D-alanine:ammonia ligase (ADP-forming), EC 6.3.5.-
   ATP + NH3 + Undecaprenyl-diphospho-N-acetylmuramoyl-(N-acetylglucosamine)-L-alanyl-gamma-D-glutamyl-L-lysyl-D-alanyl-D-alanine => ADP + Phosphate + H+ + Undecaprenyl-diphospho-N-acetylmuramoyl-(N-acetylglucosamine)-L-alanyl-D-isoglutaminyl-L-lysyl-D-alanyl-D-alanine  (cytosol)
   Genes: glnA [METVU_RS08565]

2. Undecaprenyl-diphosphate phosphohydrolase, EC 3.6.1.27
   H2O + Bactoprenyl diphosphate => Phosphate + 2 H+ + Undecaprenylphosphate  (cytosol)

3. UDPMurAc(oyl-L-Ala-D-gamma-Glu-L-Lys-D-Ala-D-Ala):undecaprenyl-phosphate phospho-N-acetylmuramoyl-pentapeptide-transferase, EC 2.7.8.13
   Undecaprenylphosphate + UDPMurAc(oyl-L-Ala-D-gamma-Glu-L-Lys-D-Ala-D-Ala) <=> UMP + MurAc(oyl-L-Ala-D-gamma-Glu-L-Lys-D-Ala-D-Ala)-diphospho- undecaprenol  (cytosol)
   Genes: METVU_RS06730

4. UDP-N-acetylmuramoyl-L-alanyl-gamma-D-glutamyl-meso-2,6-diaminopimeloyl-D-alanyl-D-alanine:undecaprenyl-phosphate phospho-N-acetylmuramoyl-pentapeptide-transferase, EC 2.7.8.13
   Undecaprenylphosphate + UDP-N-acetylmuramoyl-L-alanyl-D-glutamyl-6-carboxy-L-lysyl-D-alanyl- D-alanine <=> UMP + Undecaprenyl-diphospho-N-acetylmuramoyl-L-alanyl-D-glutamyl-meso-2-6-diaminopimeloyl-D-alanyl-D-alanine  (cytosol)
   Genes: METVU_RS06730

5. UDP-N-acetyl-D-glucosamine:undecaprenyl-diphospho-N-acetylmuramoyl-L-alanyl-gamma-D-glutamyl-meso-2,6-diaminopimeloyl-D-alanyl-D-alanine 4-beta-N-acetylglucosaminlytransferase, EC 2.4.1.227
   UDP-N-acetylglucosamine + Undecaprenyl-diphospho-N-acetylmuramoyl-L-alanyl-D-glutamyl-meso-2-6-diaminopimeloyl-D-alanyl-D-alanine => UDP + Undecaprenyl-diphospho-N-acetylmuramoyl--N-acetylglucosamine-L-ala-D-glu-meso-2-6-diaminopimeloyl-D-ala-D-ala  (cytosol)

6. Undecaprenyl-diphospho-N-acetylmuramoyl-(N-acetylglucosamine)-, EC 6.3.1.2
   ATP + NH3 + Undecaprenyl-diphospho-N-acetylmuramoyl--N-acetylglucosamine-L-ala-D-glu-meso-2-6-diaminopimeloyl-D-ala-D-ala => ADP + Phosphate + H+ + Undecaprenyl-diphospho-N-acetylmuramoyl-(N-acetylglucosamine)-L-alanyl-D-glutaminyl-meso-2,6-diaminopimeloyl-D-alanyl-D-alanine  (cytosol)
   Genes: glnA [METVU_RS08565]

Genes: METVU_RS06730, glnA

Subsystem: Peptidoglycan biosynthesis